Protein biosynthesis > translation initiation > mRNA loading > mRNA poly-A-tail binding factor (PABP)
Solanum tuberosum, MapMan bin assignment (PLAZA 5.0)

Identifier: 17.4.2.5
Parent bin: Protein biosynthesis > translation initiation > mRNA loading

Genes assigned to this bin (5):
PGSC0003DMG400015406, PGSC0003DMG400025074, LOC102588075, LOC102585145, LOC102581188
